Membrane Metabolism in Entomoplasma luminosum ATCC 49195
Subsystem of EMBL GEMs Entomoplasma luminosum ATCC 49195, a genome-scale metabolic model of Entomoplasma luminosum ATCC 49195. It holds 9 reactions.
The model file names no subsystems; reactions are grouped by the subsystem or pathway that their identifiers have in BiGG, VMH, KEGG or MetaCyc, so a group may be only a fragment of its pathway.

1. FASm220
   3 H+ + (S)-Methylmalonyl-CoA + 2 NADPH + Arachidic acid -> CO2 + CoA + H2O + 2 NADP+ + Methyl behenic acid  (cytosol)

2. FASm240
   3 H+ + (S)-Methylmalonyl-CoA + 2 NADPH + Methyl behenic acid -> CO2 + CoA + H2O + 2 NADP+ + Dimethyl lignoceric acid  (cytosol)

3. FASm260
   3 H+ + (S)-Methylmalonyl-CoA + 2 NADPH + Dimethyl lignoceric acid -> CO2 + CoA + H2O + 2 NADP+ + Tri-methyl hexacosanoate  (cytosol)

4. FASm280
   3 H+ + (S)-Methylmalonyl-CoA + 2 NADPH + Tri-methyl hexacosanoate -> CO2 + CoA + H2O + 2 NADP+ + Tetra-methyl octacosanoate  (cytosol)

5. PDIMAS
   2 H+ + 2 Tetra-methyl octacosanoate + Phthiocerol A -> 2 H2O + Phthiocerol dimycocerosate A (Mtb)  (cytosol)

6. PREPTHS
   14 H+ + 2 Malonyl-CoA + 2 (S)-Methylmalonyl-CoA + 10 NADPH + Eicosanoyl-ACP (n-C20:0) -> 2 CO2 + 4 CoA + 5 H2O + 10 NADP+ + Phthiocerol precursor bound ACP  (cytosol)

7. PREPHACPH
   H2O + Phthiocerol precursor bound ACP -> Acyl carrier protein + H+ + Phthiocerol precursor  (cytosol)

8. PHTHDLS
   H+ + Phthiocerol precursor -> CO2 + Phthiodolone  (cytosol)

9. PHTHS
   S-Adenosyl-L-methionine + NADPH + Phthiodolone -> S-Adenosyl-L-homocysteine + NADP+ + Phthiocerol A  (cytosol)